FMN biosynthesis in Aquabacterium commune

Class: Cofactor biosynthesis. Proteins placed by automatic annotation (unreviewed entries).

Sub-pathway: FMN from riboflavin (ATP route)
Step 1 of 1: riboflavin kinase (EC 2.7.1.26); FAD synthase (EC 2.7.7.2). Genes: EV672_101470 (A0A4R6RNY1)
  riboflavin + ATP = FMN + ADP + H(+) [RHEA:14357]
  FMN + ATP + H(+) = FAD + diphosphate [RHEA:17237]
